Organism: Actinidia chinensis
Source: MapMan bin assignment (PLAZA 5.0)

Genes assigned to this bin (1):
- Actinidia00259

MapMan bin: Photosynthesis > photophosphorylation > photosystem II > LHC-II complex > component LHCb6
Identifier: 1.1.1.1.4
Parent bin: Photosynthesis > photophosphorylation > photosystem II > LHC-II complex
